Organism: Microbacterium lushaniae. Proteins placed by automatic annotation (unreviewed entries).

Member: phenylacetate--CoA ligase (EC 6.2.1.30). Genes: paaF (F6J85_14815, A0A5J6L6T9)
  2-phenylacetate + ATP + CoA = phenylacetyl-CoA + AMP + diphosphate [RHEA:20956]

Pathway: phenylacetate degradation (aromatic compound metabolism) in Microbacterium lushaniae.
